A KEGG organism pathway
Organism: Flavobacterium panici (Prokaryotes > Bacteria > Bacteroidota > Flavobacterium)
Projected from a reference pathway through KEGG orthologs, so not all of it need apply to this organism.

## Genes
  mfd (NLJ00_06430): transcription-repair coupling factor [K03723; EC 5.6.2.4]
  uvrA (NLJ00_21675): excinuclease ABC subunit UvrA [K03701]
  uvrA (NLJ00_13040): excinuclease ABC subunit UvrA [K03701]
  uvrB (NLJ00_11750): excinuclease ABC subunit UvrB [K03702]
  uvrC (NLJ00_04005): excinuclease ABC subunit UvrC [K03703]
  NLJ00_18075: UvrD-helicase domain-containing protein [K03657; EC 5.6.2.4]
  polA (NLJ00_08550): DNA polymerase I [K02335; EC 2.7.7.7]
  ligA (NLJ00_15565): NAD-dependent DNA ligase LigA [K01972; EC 6.5.1.2]

This pathway is Nucleotide excision repair - Flavobacterium panici.
KEGG pathway fpb03420
Class: Genetic Information Processing > Replication and repair

Nucleotide excision repair (NER) is a mechanism to recognize and repair bulky DNA damage caused by compounds, environmental carcinogens, and exposure to UV-light. In humans hereditary defects in the NER pathway are linked to at least three diseases: xeroderma pigmentosum (XP), Cockayne syndrome (CS), and trichothiodystrophy (TTD). The repair of damaged DNA involves at least 30 polypeptides within two different sub-pathways of NER known as transcription-coupled repair (TCR-NER) and global genome repair (GGR-NER). TCR refers to the expedited repair of lesions located in the actively transcribed strand of genes by RNA polymerase II (RNAP II). In GGR-NER the first step of damage recognition involves XPC-hHR23B complex together with XPE complex (in prokaryotes, uvrAB complex). The following steps of GGR-NER and TCR-NER are similar.
